L-leucine biosynthesis

Organism: Brassica rapa ssp. Pekinensis
Source: ChinesecabbageCyc enzyme list, placed on PMN pathways by enzyme name (computationally predicted pathway/genome database)

Identifier: LEUSYN-PWY
Pathway class: L-leucine Biosynthesis
Part of: superpathway of branched chain amino acid biosynthesis
Linked pathways: 3-methyl-2-oxobutanoate -> L-valine biosynthesis
Evidence in the reference record: experimental

Summary (from the reference record of this pathway):
All three branched-chain amino acids, leucine, isoleucine and valine, are essential amino acids, which human and animals must obtain from their diet. The biosynthesis pathways in plants are largely inferred from microbial pathways. Valine and leucine are both derived from pyruvate. Their biosynthesis shares the same initial steps. On the other hand, isoleucine is derived from threonine. However, the isoleucine biosynthesis pathway is almost parallel to valine biosynthesis, except for its first step which involves a threonine deaminase. These two pathways share four common enzymes, each enzyme has dual substrate specificity. Many steps in the branched-chain amino acid biosynthesis pathways are commercially significant targets for herbicides. They include threonine deaminase, acetolactate synthase, and ketol-acid reductoisomerase. This pathway occurs in plastids.

Reactions in order:
1. acetyl-CoA + 3-methyl-2-oxobutanoate + H2O => (2S)-2-isopropylmalate + coenzyme A + H+ (EC 2.3.3.13; 2-ISOPROPYLMALATESYN-RXN)
   enzyme: 2-isopropylmalate synthase, encoded by BRAA03G044240.3.5C, BRAA03G044250.3.5C, BRAA09G058860.3.5C, BRAA06G014260.3.5C, BRAA02G027460.3.5C, BRAA02G028300.3.5C, BRAA02G044520.3.5C
2. (2S)-2-isopropylmalate <=> 2-isopropylmaleate + H2O (EC 4.2.1.33; 3-ISOPROPYLMALISOM-RXN)
   enzyme: (2S)-2-isopropylmalate hydro-lyase (2-isopropylmaleate-forming), encoded by BRAA03G022650.3.5C, BRAA04G009260.3.5C, BRAA05G003400.3.5C, BRAA05G003410.3.5C, BRAA05G024380.3.5C, BRAA08G006690.3.5C
3. 2-isopropylmaleate + H2O <=> (2R,3S)-3-isopropylmalate (EC 4.2.1.33; RXN-8991)
   no enzyme is linked to this step in the database
4. (2R,3S)-3-isopropylmalate + NAD+ => (2S)-2-isopropyl-3-oxosuccinate + NADH + H+ (EC 1.1.1.85; 3-ISOPROPYLMALDEHYDROG-RXN)
   enzyme: 3-isopropylmalate dehydrogenase, encoded by BRAA07G043850.3.5C, BRAA02G005360.3.5C, BRAA02G026700.3.5C, BRAA02G026710.3.5C, BRAA02G026720.3.5C
5. H+ + (2S)-2-isopropyl-3-oxosuccinate => 4-methyl-2-oxopentanoate + CO2 (RXN-7800; spontaneous)
6. L-glutamate + 4-methyl-2-oxopentanoate <=> L-leucine + 2-oxoglutarate (EC 2.6.1.6, 2.6.1.42; BRANCHED-CHAINAMINOTRANSFERLEU-RXN)
   enzyme: leucine transaminase, encoded by BRAA09G005150.3.5C, BRAA03G039470.3.5C, BRAA05G028530.3.5C, BRAA06G003490.3.5C, BRAA06G007030.3.5C, BRAA06G007040.3.5C, BRAA06G017940.3.5C, BRAA06G035340.3.5C, BRAA01G023820.3.5C, BRAA07G036440.3.5C, BRAA07G036460.3.5C, BRAA08G003280.3.5C, BRAA08G003290.3.5C, BRAA02G017330.3.5C, BRAA02G020520.3.5C, BRAA08G032900.3.5C, BRAA08G032910.3.5C

Genes (35): BRAA03G044240.3.5C, BRAA03G044250.3.5C, BRAA09G058860.3.5C, BRAA06G014260.3.5C, BRAA02G027460.3.5C, BRAA02G028300.3.5C, BRAA02G044520.3.5C, BRAA03G022650.3.5C, BRAA04G009260.3.5C, BRAA05G003400.3.5C, BRAA05G003410.3.5C, BRAA05G024380.3.5C, BRAA08G006690.3.5C, BRAA07G043850.3.5C, BRAA02G005360.3.5C, BRAA02G026700.3.5C, BRAA02G026710.3.5C, BRAA02G026720.3.5C, BRAA09G005150.3.5C, BRAA03G039470.3.5C, BRAA05G028530.3.5C, BRAA06G003490.3.5C, BRAA06G007030.3.5C, BRAA06G007040.3.5C, BRAA06G017940.3.5C, BRAA06G035340.3.5C, BRAA01G023820.3.5C, BRAA07G036440.3.5C, BRAA07G036460.3.5C, BRAA08G003280.3.5C, BRAA08G003290.3.5C, BRAA02G017330.3.5C, BRAA02G020520.3.5C, BRAA08G032900.3.5C, BRAA08G032910.3.5C
